EIF5A hypusination in Aspergillus indologenus CBS 114.80

Class: Protein modification. Proteins placed by automatic annotation (unreviewed entries).

Member: deoxyhypusine monooxygenase (EC 1.14.99.29). Genes: LIA1 (BP00DRAFT_431650, A0A2V5HKQ9)
  [eIF5A protein]-deoxyhypusine + AH2 + O2 = [eIF5A protein]-hypusine + A + H2O [RHEA:14101]
